UDP-alpha-D-glucuronate biosynthesis in Caldimonas caldifontis

Class: Nucleotide-sugar biosynthesis. Proteins placed by automatic annotation (unreviewed entries).

Sub-pathway: UDP-alpha-D-glucuronate from UDP-alpha-D-glucose
Step 1 of 1: UDP-glucose 6-dehydrogenase (EC 1.1.1.22). Genes: C1704_03940 (A0A2S5SX49)
  UDP-alpha-D-glucose + 2 NAD(+) + H2O = UDP-alpha-D-glucuronate + 2 NADH + 3 H(+) [RHEA:23596]
